Organism: Tarenaya hassleriana
Source: MapMan bin assignment (PLAZA 5.0)

Genes assigned to this bin (2):
- THA.LOC104816602
- THA.LOC104810924

MapMan bin: Cell cycle organisation > organelle division > mitochondrion and peroxisome division > mitochondrial fission factor (NETWORK/ELM1)
Identifier: 13.6.2.4
Parent bin: Cell cycle organisation > organelle division > mitochondrion and peroxisome division
